Pathway: Benzoate degradation - Bifidobacterium actinocoloniiforme
KEGG pathway bact00362
Organism: Bifidobacterium actinocoloniiforme (Prokaryotes > Bacteria > Actinomycetota > Bifidobacterium)
Genes are placed on KEGG's reference pathway by orthology. The organism may not use every step.
Class: Metabolism > Xenobiotics biodegradation and metabolism

## Reactions
  2-Carboxy-2,5-dihydro-5-oxofuran-2-acetate <=> 2-Oxo-2,3-dihydrofuran-5-acetate. 2-Carboxy-2,5-dihydro-5-oxofuran-2-acetate <=> 2-Oxo-2,3-dihydrofuran-5-acetate + CO2 (R03470, EC 4.1.1.44). Catalysed by 4-carboxymuconolactone decarboxylase: AB656_05110, AB656_05355.
  (S)-3-Hydroxybutanoyl-CoA => Acetoacetyl-CoA. (S)-3-Hydroxybutanoyl-CoA + NADP+ <=> Acetoacetyl-CoA + NADPH + H+ (R01976, EC 1.1.1.157). Catalysed by 3-hydroxybutyryl-CoA dehydrogenase: AB656_05470.
